A KEGG organism pathway
Organism: Agrobacterium cucumeris (Prokaryotes > Bacteria > Alphaproteobacteria > Agrobacterium)
The steps and any description are KEGG's general ones. This genome's genes are matched to them by orthology.

## Reactions
Geranylgeranyl diphosphate => Prephytoene diphosphate. 2 Geranylgeranyl diphosphate <=> Diphosphate + Prephytoene diphosphate (R02065, EC 2.5.1.32). Catalysed by 15-cis-phytoene synthase: KZ699_06265.
Prephytoene diphosphate => 15-cis-Phytoene. Prephytoene diphosphate <=> Diphosphate + 15-cis-Phytoene (R04218, EC 2.5.1.32). Catalysed by 15-cis-phytoene synthase: KZ699_06265.
Prephytoene diphosphate => 15-cis-Phytoene. Prephytoene diphosphate <=> all-trans-Phytoene + Diphosphate (R07270, EC 2.5.1.32). Catalysed by 15-cis-phytoene synthase: KZ699_06265.

Name of this pathway: Carotenoid biosynthesis - Agrobacterium cucumeris
KEGG pathway acuc00906
Class: Metabolism > Metabolism of terpenoids and polyketides
